Organism: Oryza sativa Japonica Group
Source: MapMan bin assignment (MapMan store resource 541)

Genes assigned to this bin (1):
- LOC4345435 (thioredoxin-like protein CITRX, chloroplastic)

MapMan bin: Redox homeostasis > thiol-based redox regulation > thioredoxin activities > Z-type thioredoxin
Identifier: 10.4.3.7
Parent bin: Redox homeostasis > thiol-based redox regulation > thioredoxin activities
